A KEGG organism pathway
Organism: Urechidicola croceus (Prokaryotes > Bacteria > Bacteroidota > Urechidicola)
Genes are placed on KEGG's reference pathway by orthology. The organism may not use every step.
Only part of this genome's gene assignments is listed here.

## Reaction sequence 1
Step 1: Pyruvate + Thiamin diphosphate => 2-(alpha-Hydroxyethyl)thiamine diphosphate. Pyruvate + Thiamin diphosphate <=> 2-(alpha-Hydroxyethyl)thiamine diphosphate + CO2 (R00014, EC 1.2.4.1). Catalysed by pyruvate dehydrogenase E1 component subunit alpha: LPB138_06165; pyruvate dehydrogenase E1 component subunit beta: LPB138_07980.
Step 2: 2-(alpha-Hydroxyethyl)thiamine diphosphate + Enzyme N6-(lipoyl)lysine <=> [Dihydrolipoyllysine-residue acetyltransferase] S-acetyldihydrolipoyllysine + Thiamin diphosphate (R03270, EC 1.2.4.1). Catalysed by pyruvate dehydrogenase E1 component subunit alpha: LPB138_06165; pyruvate dehydrogenase E1 component subunit beta: LPB138_07980.
Step 3: [Dihydrolipoyllysine-residue acetyltransferase] S-acetyldihydrolipoyllysine <=> Acetyl-CoA + Enzyme N6-(dihydrolipoyl)lysine. Acetyl-CoA + Enzyme N6-(dihydrolipoyl)lysine <=> CoA + [Dihydrolipoyllysine-residue acetyltransferase] S-acetyldihydrolipoyllysine (R02569, EC 2.3.1.12). Catalysed by pyruvate dehydrogenase E2 component (dihydrolipoyllysine-residue acetyltransferase): LPB138_06170.
- Alternative to steps 1-3: Pyruvate => Acetyl-CoA. Pyruvate + CoA + NAD+ <=> Acetyl-CoA + CO2 + NADH + H+ (R00209, EC 1.2.1.104). Catalysed by pyruvate dehydrogenase E1 component subunit alpha: LPB138_06165; pyruvate dehydrogenase E1 component subunit beta: LPB138_07980; dihydrolipoyl dehydrogenase: LPB138_04785, LPB138_13175; pyruvate dehydrogenase E2 component (dihydrolipoyllysine-residue acetyltransferase): LPB138_06170.
Step 4: Enzyme N6-(dihydrolipoyl)lysine <=> Enzyme N6-(lipoyl)lysine. Enzyme N6-(dihydrolipoyl)lysine + NAD+ <=> Enzyme N6-(lipoyl)lysine + NADH + H+ (R07618, EC 1.8.1.4). Catalysed by dihydrolipoyl dehydrogenase: LPB138_04785, LPB138_13175.

## Reaction sequence 2 (genes listed for only part of it)
Step 1: Oxaloacetate + Acetyl-CoA <=> Citrate. Citrate + CoA <=> Acetyl-CoA + H2O + Oxaloacetate (R00351, EC 2.3.3.1). Catalysed by citrate synthase: LPB138_14555.
Step 2: Citrate <=> Isocitrate. Citrate <=> cis-Aconitate + H2O (R01325, EC 4.2.1.3). Catalysed by aconitate hydratase A / 2-methylisocitrate dehydratase: LPB138_02950. Then: Isocitrate <=> cis-Aconitate + H2O (R01900, EC 4.2.1.3). Catalysed by aconitate hydratase A / 2-methylisocitrate dehydratase: LPB138_02950. Alternatively: Citrate <=> Isocitrate (R01324, EC 4.2.1.3). Catalysed by aconitate hydratase A / 2-methylisocitrate dehydratase: LPB138_02950.
Step 3: Isocitrate => 2-Oxoglutarate. Reaction R01899 then R00268 or R00267 or R00709.

## Further reactions
- [Dihydrolipoyllysine-residue succinyltransferase] S-succinyldihydrolipoyllysine <=> Succinyl-CoA + Enzyme N6-(dihydrolipoyl)lysine. Succinyl-CoA + Enzyme N6-(dihydrolipoyl)lysine <=> CoA + [Dihydrolipoyllysine-residue succinyltransferase] S-succinyldihydrolipoyllysine (R02570, EC 2.3.1.61). Catalysed by 2-oxoglutarate dehydrogenase E2 component (dihydrolipoamide succinyltransferase): LPB138_12285.
- Succinate <=> Fumarate. Quinone + Succinate <=> Hydroquinone + Fumarate (R02164, EC 1.3.5.1). Catalysed by succinate dehydrogenase flavoprotein subunit: sdhA (LPB138_11985).
- Oxaloacetate => Phosphoenolpyruvate. ATP + Oxaloacetate <=> ADP + Phosphoenolpyruvate + CO2 (R00341, EC 4.1.1.49). Catalysed by phosphoenolpyruvate carboxykinase (ATP): LPB138_07455.

Name of this pathway: Citrate cycle (TCA cycle) - Urechidicola croceus
KEGG pathway lul00020
Class: Metabolism > Carbohydrate metabolism

## Modules complete in this genome
- Citrate cycle, first carbon oxidation, oxaloacetate => 2-oxoglutarate (M00010)
- Citrate cycle, second carbon oxidation, 2-oxoglutarate => oxaloacetate (M00011)
- Gluconeogenesis, oxaloacetate => fructose-6P (M00003)
- Pyruvate oxidation, pyruvate => acetyl-CoA (M00307)
